Arginine and proline metabolism in Alteracholeplasma palmae J233
Subsystem of KBase model GCF_000968055.1, a genome-scale metabolic model of Alteracholeplasma palmae J233. It holds 10 reactions and 3 genes.
The model file names no subsystems; reactions are grouped by the subsystem or pathway that their identifiers have in BiGG, VMH, KEGG or MetaCyc, so a group may be only a fragment of its pathway.

1. L-glutamate 5-semialdehyde dehydratase (spontaneous)
   L-Glutamate5-semialdehyde => H2O + H+ + 1-Pyrroline-5-carboxylate  (cytosol)

2. L-arginine carboxy-lyase (agmatine-forming), EC 4.1.1.19
   L-Arginine + H+ => CO2 + Agmatine  (cytosol)
   Genes: BN854_RS00760

3. Agmatine amidinohydrolase, EC 3.5.3.11
   H2O + Agmatine => Urea + Putrescine  (cytosol)
   Genes: BN854_RS00765

4. 4-Aminobutyraldehyde:NAD+ oxidoreductase, EC 1.2.1.3
   H2O + NADP + 4-Aminobutanal <=> NADPH + 2 H+ + GABA  (cytosol)
   Genes: BN854_RS02810

5. 4-aminobutanal:NAD+ 1-oxidoreductase, EC 1.2.1.-, 1.2.1.19, 1.2.1.3
   H2O + NAD + 4-Aminobutanal => NADH + 2 H+ + GABA  (cytosol)
   Genes: BN854_RS02810

6. Spermidine:(acceptor) oxidoreductase, EC 1.5.3.14, 1.5.99.6
   H2O2 + 4-Aminobutanal + 1,3-Propanediamine => H2O + O2 + Spermidine  (cytosol)

7. L-ornithine carboxy-lyase (putrescine-forming), EC 4.1.1.17
   Ornithine + H+ => CO2 + Putrescine  (cytosol)

8. L-1-Pyrroline-3-hydroxy-5-carboxylate:NADP+ oxidoreductase, EC 1.5.1.12
   NADPH + H+ + 4-Hydroxy-L-glutamate => 2 H2O + NADP + 3-Hydroxy-L-1-pyrroline-5-carboxylate  (cytosol)

9. trans-4-Hydroxy-L-proline:NADP+ 5-oxidoreductase, EC 1.5.1.2
   NADPH + 2 H+ + 3-Hydroxy-L-1-pyrroline-5-carboxylate => NADP + trans-4-Hydroxy-L-proline  (cytosol)

10. L-Proline,2-oxoglutarate:oxygen oxidoreductase (4-hydroxylating), EC 1.14.11.2, 1.14.11.57
   CO2 + Succinate + trans-4-Hydroxy-L-proline => O2 + 2-Oxoglutarate + L-Proline  (cytosol)

Genes: BN854_RS00760, BN854_RS00765, BN854_RS02810